A KEGG organism pathway
Organism: Methanococcoides burtonii (Prokaryotes > Archaea > Methanobacteriota > Methanococcoides)
The steps and any description are KEGG's general ones. This genome's genes are matched to them by orthology.

Reaction sequence 1 (genes listed for only part of it)
1. GTP => 2,5-Diamino-6-(5-phospho-D-ribosylamino)pyrimidin-4(3H)-one. Reaction R00425. No gene is listed for this step.
2. 2,5-Diamino-6-(5-phospho-D-ribosylamino)pyrimidin-4(3H)-one => 2,5-Diamino-6-(5-phospho-D-ribitylamino)pyrimidin-4(3H)-one. 2,5-Diamino-6-(5-phospho-D-ribosylamino)pyrimidin-4(3H)-one + NADH + H+ <=> 2,5-Diamino-6-(5-phospho-D-ribitylamino)pyrimidin-4(3H)-one + NAD+ (R09375, EC 1.1.1.302). Catalysed by 2,5-diamino-6-(ribosylamino)-4(3H)-pyrimidinone 5'-phosphate reductase: Mbur_2352. Alternatively: 2,5-Diamino-6-(5-phospho-D-ribosylamino)pyrimidin-4(3H)-one + NADPH + H+ <=> 2,5-Diamino-6-(5-phospho-D-ribitylamino)pyrimidin-4(3H)-one + NADP+ (R09376, EC 1.1.1.302). Catalysed by 2,5-diamino-6-(ribosylamino)-4(3H)-pyrimidinone 5'-phosphate reductase: Mbur_2352.
3. 2,5-Diamino-6-(5-phospho-D-ribitylamino)pyrimidin-4(3H)-one => 5-Amino-6-(5'-phospho-D-ribitylamino)uracil. Reaction R09377. No gene is listed for this step.
4. 5-Amino-6-(5'-phospho-D-ribitylamino)uracil => 5-Amino-6-(1-D-ribitylamino)uracil. Reaction R07280. No gene is listed for this step.
5. New starting compound: D-Ribulose 5-phosphate => L-3,4-Dihydroxybutan-2-one 4-phosphate. D-Ribulose 5-phosphate <=> L-3,4-Dihydroxybutan-2-one 4-phosphate + Formate (R07281, EC 4.1.99.12). Catalysed by 3,4-dihydroxy 2-butanone 4-phosphate synthase: Mbur_1723.
6. 5-Amino-6-(1-D-ribitylamino)uracil + L-3,4-Dihydroxybutan-2-one 4-phosphate => 6,7-Dimethyl-8-(D-ribityl)lumazine. 5-Amino-6-(1-D-ribitylamino)uracil + L-3,4-Dihydroxybutan-2-one 4-phosphate <=> 6,7-Dimethyl-8-(D-ribityl)lumazine + 2 H2O + Orthophosphate (R04457, EC 2.5.1.78). Catalysed by 6,7-dimethyl-8-ribityllumazine synthase: ribH (Mbur_0429).
7. 6,7-Dimethyl-8-(D-ribityl)lumazine => Riboflavin. 2 6,7-Dimethyl-8-(D-ribityl)lumazine <=> Riboflavin + 5-Amino-6-(1-D-ribitylamino)uracil (R00066, EC 2.5.1.9). Catalysed by riboflavin synthase: Mbur_0515.
8. Riboflavin => FMN. Reaction R00549. No gene is listed for this step.
9. FMN => FAD. ATP + FMN <=> Diphosphate + FAD (R00161, EC 2.7.7.2). Catalysed by FAD synthetase: Mbur_0427.

Further reactions
Riboflavin => FMN. CTP + Riboflavin <=> CDP + FMN (R08574, EC 2.7.1.161). Catalysed by riboflavin kinase, archaea type: Mbur_1724.
Dimethylallyl phosphate + Reduced FMN => Prenylated FMNH2. Dimethylallyl phosphate + Reduced FMN <=> Prenylated FMNH2 + Orthophosphate (R11225, EC 2.5.1.129). Catalysed by flavin prenyltransferase: Mbur_1414.

Name of this pathway: Riboflavin metabolism - Methanococcoides burtonii
KEGG pathway mbu00740
Class: Metabolism > Metabolism of cofactors and vitamins
